Organism: Equus caballus

Ligands in cell-cell communication lists:
PDPN: listed by ConnectomeDB2025; inferred from the human pair; PMID 25458834, 29853539

Receptor: CLEC1B